Heme O biosynthesis in Kinneretia aquatilis

Class: Porphyrin-containing compound metabolism. Proteins placed by automatic annotation (unreviewed entries).

Sub-pathway: heme O from protoheme
Step 1 of 1: heme o synthase (EC 2.5.1.141). Genes: ctaB (C1O66_09870, A0A2N8KWI7)
  heme b + (2E,6E)-farnesyl diphosphate + H2O = Fe(II)-heme o + diphosphate [RHEA:28070]
